Organism: Rattus norvegicus (translated from human by orthology)
Evidence: text mining, prediction, high-throughput screens or automatic expansion of pathway diagrams; not curated as such by hand

Text-mined or predicted regulation:
- Prdm14 regulates transcription of [this gene product] [PAZAR, DoRothEA confidence D; PMID 20953172]
- Transcription factors without a cited paper, each regulates transcription of [this gene product]: A0A8I5ZMQ8, E2f4, Egr1, Ets1, Fos, Gata3, Mitf, Tal1, Tfap2c [PAZAR, DoRothEA confidence D]; Cebpz, Usf2 [ReMap, DoRothEA confidence D]; Sin3a [ENCODE-proximal]

Target: Fam161a
Identifier: A0A8I5ZLY1